# Protein homeostasis > proteolysis > cysteine-type peptidase activities > C26-class gamma-glutamyl peptidase

Organism: Triticum aestivum
Source: MapMan bin assignment (PLAZA 5.0)

Genes assigned to this bin (15):
LOC123087255 LOC123090702 LOC123095714 LOC123101359 LOC123101360 LOC123114806 LOC123114807 LOC123114808 LOC123120582 LOC123120584 LOC123120586 LOC123130467 LOC123133956 LOC123141333 TraesCS5D03G0534800

Identifier: 19.4.1.5
Parent bin: Protein homeostasis > proteolysis > cysteine-type peptidase activities
